EMBL GEMs Saccharomonospora azurea NA 128: Starch and sucrose metabolism
Organism: Saccharomonospora azurea NA 128
4 reactions and 4 genes.
The model file names no subsystems; reactions are grouped by the subsystem or pathway that their identifiers have in BiGG, VMH, KEGG or MetaCyc, so a group may be only a fragment of its pathway.

reaction | equation | compartment | EC | gene rule | PMID
Beta-glucosidase | H2O + Cellobiose → 2 D-Glucose | cytosol | 3.2.1.74 | WP_005439308.1 | -
Beta-glucoside kinase | ATP + H2O + Cellobiose → ADP + D-Glucose 6-phosphate + D-Glucose + H+ | cytosol | - | WP_005437987.1 | -
Alpha glucosidase | H2O + Maltose → 2 D-Glucose | cytosol | 3.2.1.20 | WP_005444465.1 | -
Maltose phosphorylase | Maltose + Phosphate → D-Glucose + Beta D Glucose 1 phosphate | cytosol | 2.4.1.8 | WP_005440014.1 | -